A KEGG organism pathway
Organism: Deferribacter desulfuricans (Prokaryotes > Bacteria > Deferribacterota > Deferribacter)
The steps and any description are KEGG's general ones. This genome's genes are matched to them by orthology.

[Reactions]
  (S)-3-Hydroxyhexadecanoyl-CoA <=> 3-Oxopalmitoyl-CoA. (S)-3-Hydroxyhexadecanoyl-CoA + NAD+ <=> 3-Oxopalmitoyl-CoA + NADH + H+ (R04737, EC 1.1.1.35). Catalysed by 3-hydroxyacyl-CoA dehydrogenase: DEFDS_1467.
  3-Oxopalmitoyl-CoA <=> Tetradecanoyl-CoA + Acetyl-CoA. Tetradecanoyl-CoA + Acetyl-CoA <=> CoA + 3-Oxopalmitoyl-CoA (R03991, EC 2.3.1.16). Catalysed by acetyl-CoA acyltransferase: DEFDS_1466.
  (S)-3-Hydroxytetradecanoyl-CoA <=> 3-Oxotetradecanoyl-CoA. (S)-3-Hydroxytetradecanoyl-CoA + NAD+ <=> 3-Oxotetradecanoyl-CoA + NADH (R04739, EC 1.1.1.35). Catalysed by 3-hydroxyacyl-CoA dehydrogenase: DEFDS_1467.
  3-Oxotetradecanoyl-CoA <=> Lauroyl-CoA + Acetyl-CoA. Lauroyl-CoA + Acetyl-CoA <=> CoA + 3-Oxotetradecanoyl-CoA (R03858, EC 2.3.1.16). Catalysed by acetyl-CoA acyltransferase: DEFDS_1466.
  (S)-3-Hydroxydodecanoyl-CoA <=> 3-Oxododecanoyl-CoA. (S)-3-Hydroxydodecanoyl-CoA + NAD+ <=> 3-Oxododecanoyl-CoA + NADH + H+ (R04741, EC 1.1.1.35). Catalysed by 3-hydroxyacyl-CoA dehydrogenase: DEFDS_1467.
  3-Oxododecanoyl-CoA <=> Decanoyl-CoA + Acetyl-CoA. Decanoyl-CoA + Acetyl-CoA <=> CoA + 3-Oxododecanoyl-CoA (R04742, EC 2.3.1.16). Catalysed by acetyl-CoA acyltransferase: DEFDS_1466.
  (S)-Hydroxydecanoyl-CoA <=> 3-Oxodecanoyl-CoA. (S)-Hydroxydecanoyl-CoA + NAD+ <=> 3-Oxodecanoyl-CoA + NADH + H+ (R04743, EC 1.1.1.35). Catalysed by 3-hydroxyacyl-CoA dehydrogenase: DEFDS_1467.
  3-Oxodecanoyl-CoA <=> Octanoyl-CoA + Acetyl-CoA. Octanoyl-CoA + Acetyl-CoA <=> CoA + 3-Oxodecanoyl-CoA (R03778, EC 2.3.1.16). Catalysed by acetyl-CoA acyltransferase: DEFDS_1466.
  (S)-3-Hydroxyoctanoyl-CoA <=> 3-Oxooctanoyl-CoA. (S)-3-Hydroxyoctanoyl-CoA + NAD+ <=> 3-Oxooctanoyl-CoA + NADH + H+ (R04745, EC 1.1.1.35). Catalysed by 3-hydroxyacyl-CoA dehydrogenase: DEFDS_1467.
  3-Oxooctanoyl-CoA <=> Hexanoyl-CoA + Acetyl-CoA. Hexanoyl-CoA + Acetyl-CoA <=> CoA + 3-Oxooctanoyl-CoA (R04747, EC 2.3.1.16). Catalysed by acetyl-CoA acyltransferase: DEFDS_1466.
  Hexanoyl-CoA => trans-Hex-2-enoyl-CoA. Hexanoyl-CoA + FAD <=> trans-Hex-2-enoyl-CoA + FADH2 (R04751, EC 1.3.8.1). Catalysed by butyryl-CoA dehydrogenase: DEFDS_1834.
  (S)-Hydroxyhexanoyl-CoA <=> 3-Oxohexanoyl-CoA. (S)-Hydroxyhexanoyl-CoA + NAD+ <=> 3-Oxohexanoyl-CoA + NADH + H+ (R04748, EC 1.1.1.35). Catalysed by 3-hydroxyacyl-CoA dehydrogenase: DEFDS_1467.
  3-Oxohexanoyl-CoA <=> Butanoyl-CoA + Acetyl-CoA. Acetyl-CoA + Butanoyl-CoA <=> CoA + 3-Oxohexanoyl-CoA (R01177, EC 2.3.1.16, 2.3.1.9). Catalysed by acetyl-CoA C-acetyltransferase: DEFDS_1929, DEFDS_1837; acetyl-CoA acyltransferase: DEFDS_1466.
  Butanoyl-CoA => Crotonoyl-CoA. Butanoyl-CoA + FAD <=> FADH2 + Crotonoyl-CoA (R01175, EC 1.3.8.1). Catalysed by butyryl-CoA dehydrogenase: DEFDS_1834.
  (S)-3-Hydroxybutanoyl-CoA <=> Acetoacetyl-CoA. (S)-3-Hydroxybutanoyl-CoA + NAD+ <=> Acetoacetyl-CoA + NADH + H+ (R01975, EC 1.1.1.35). Catalysed by 3-hydroxyacyl-CoA dehydrogenase: DEFDS_1467.
  Acetoacetyl-CoA <=> Acetyl-CoA. 2 Acetyl-CoA <=> CoA + Acetoacetyl-CoA (R00238, EC 2.3.1.16, 2.3.1.9). Catalysed by acetyl-CoA C-acetyltransferase: DEFDS_1929, DEFDS_1837; acetyl-CoA acyltransferase: DEFDS_1466.
  Hexadecanoic acid <=> Palmitoyl-CoA. ATP + Hexadecanoic acid + CoA <=> AMP + Palmitoyl-CoA + Diphosphate (R01280, EC 6.2.1.3). Catalysed by long-chain-fatty-acid---CoA ligase: DEFDS_1496, DEFDS_1468, DEFDS_0642.
  Primary alcohol <=> Aldehyde. Primary alcohol + NAD+ <=> Aldehyde + NADH + H+ (R00623, EC 1.1.1.1). Catalysed by alcohol dehydrogenase: DEFDS_0763; alcohol dehydrogenase, propanol-preferring: DEFDS_1932.

Name of this pathway: Fatty acid degradation - Deferribacter desulfuricans
KEGG pathway ddf00071
Class: Metabolism > Lipid metabolism

[Modules complete in this genome]
  beta-Oxidation, acyl-CoA synthesis (M00086)
